Organism: Pseudogulbenkiania ferrooxidans 2002. Proteins placed by automatic annotation (unreviewed entries).

Member: glycine hydroxymethyltransferase (EC 2.1.2.1). Genes: glyA (FuraDRAFT_1012, B9Z0B3), glyA (FuraDRAFT_0612, B9Z0J0), glyA (FuraDRAFT_1047, B9Z112), glyA (FuraDRAFT_3520, B9Z834)
  (6R)-5,10-methylene-5,6,7,8-tetrahydrofolate + glycine + H2O = (6S)-5,6,7,8-tetrahydrofolate + L-serine [RHEA:15481]
Member: methylenetetrahydrofolate reductase (NADH) (EC 1.5.1.54); methylenetetrahydrofolate reductase [NAD(P)H] (EC 1.5.1.20). Genes: FuraDRAFT_0609 (B9Z0I7), FuraDRAFT_1413 (B9Z228)
  (6S)-5-methyl-5,6,7,8-tetrahydrofolate + NAD(+) = (6R)-5,10-methylene-5,6,7,8-tetrahydrofolate + NADH + H(+) [RHEA:19821]
Member: methenyltetrahydrofolate cyclohydrolase (EC 3.5.4.9); methylenetetrahydrofolate dehydrogenase (NADP(+)) (EC 1.5.1.5). Genes: folD (FuraDRAFT_3278, B9Z7E2)
  (6R)-5,10-methenyltetrahydrofolate + H2O = (6R)-10-formyltetrahydrofolate + H(+) [RHEA:23700]
  (6R)-5,10-methylene-5,6,7,8-tetrahydrofolate + NADP(+) = (6R)-5,10-methenyltetrahydrofolate + NADPH [RHEA:22812]

Pathway: tetrahydrofolate interconversion (one-carbon metabolism) in Pseudogulbenkiania ferrooxidans 2002.
